Organism: Gimesia algae. Proteins placed by automatic annotation (unreviewed entries).

Other members. Genes: punA (Pan161_17440, A0A517VAT4)

Pathway: purine nucleoside salvage (purine metabolism) in Gimesia algae.
